Pathway: Pinene, camphor and geraniol degradation - Corynebacterium sanguinis
KEGG pathway csan00907
Organism: Corynebacterium sanguinis (Prokaryotes > Bacteria > Actinomycetota > Corynebacterium)
The steps and any description are KEGG's general ones. This genome's genes are matched to them by orthology.
Class: Metabolism > Metabolism of terpenoids and polyketides

Reactions
* (2E)-5-Methylhexa-2,4-dienoyl-CoA => 3-Hydroxy-5-methylhex-4-enoyl-CoA. (2E)-5-Methylhexa-2,4-dienoyl-CoA + H2O <=> 3-Hydroxy-5-methylhex-4-enoyl-CoA (R08093, EC 4.2.1.17). Catalysed by enoyl-CoA hydratase: E3227_00370.
* cis-2-Methyl-5-isopropylhexa-2,5-dienoyl-CoA => 3-Hydroxy-2,6-dimethyl-5-methylene-heptanoyl-CoA. cis-2-Methyl-5-isopropylhexa-2,5-dienoyl-CoA + H2O <=> 3-Hydroxy-2,6-dimethyl-5-methylene-heptanoyl-CoA (R06411, EC 4.2.1.17). Catalysed by enoyl-CoA hydratase: E3227_00370.
* trans-2-Methyl-5-isopropylhexa-2,5-dienoyl-CoA => 3-Hydroxy-2,6-dimethyl-5-methylene-heptanoyl-CoA. trans-2-Methyl-5-isopropylhexa-2,5-dienoyl-CoA + H2O <=> 3-Hydroxy-2,6-dimethyl-5-methylene-heptanoyl-CoA (R06412, EC 4.2.1.17). Catalysed by enoyl-CoA hydratase: E3227_00370.

Other genes on the map
* E3227_04420: 3-hydroxyacyl-CoA dehydrogenase [K00074; EC 1.1.1.157]
* E3227_10035: 3-hydroxyacyl-CoA dehydrogenase [K00074; EC 1.1.1.157]
